Glycerol degradation via glycerol kinase pathway in Burkholderia reimsis

Class: Polyol metabolism. Proteins placed by automatic annotation (unreviewed entries).

Sub-pathway: sn-glycerol 3-phosphate from glycerol
Step 1 of 1: glycerol kinase (EC 2.7.1.30). Genes: glpK (DPV79_36450, A0A365QIE9)
  glycerol + ATP = sn-glycerol 3-phosphate + ADP + H(+) [RHEA:21644]
